pentose phosphate pathway

Organism: Synechococcus elongatus PCC 7942
Source: SynelCyc 26.5
This pathway was predicted computationally in this organism.

Identifier: PENTOSE-P-PWY
Synonyms: pentose shunt; hexose monophosphate shunt; phosphogluconate pathway; superpathway of oxidative and non-oxidative branches of pentose phosphate pathway
Pathway class: Pentose Phosphate Pathways
Sub-pathways: pentose phosphate pathway (non-oxidative branch); pentose phosphate pathway (oxidative branch)
Evidence: computational

Steps:
[pentose phosphate pathway (oxidative branch)]
1. D-glucopyranose 6-phosphate + NADP+ => 6-phospho D-glucono-1,5-lactone + NADPH + H+ (EC 1.1.1.49; GLU6PDEHYDROG-RXN)
   enzyme: glucose-6-phosphate 1-dehydrogenase, encoded by zwf (SYNPCC7942_2334); evidence: computational, PMID 1643289
2. 6-phospho D-glucono-1,5-lactone + H2O => H+ + D-gluconate 6-phosphate (EC 3.1.1.31; 6PGLUCONOLACT-RXN)
   enzyme: 6-phosphogluconolactonase, encoded by pgl (SYNPCC7942_0529)
3. D-gluconate 6-phosphate + NADP+ => D-ribulose 5-phosphate + CO2 + NADPH (EC 1.1.1.44; RXN-9952)
   enzyme: 6-phosphogluconate dehydrogenase, decarboxylating, encoded by gnd (SYNPCC7942_0039)
[pentose phosphate pathway (non-oxidative branch)]
4. D-ribulose 5-phosphate <=> D-xylulose 5-phosphate (EC 5.1.3.1; RIBULP3EPIM-RXN)
   enzyme: ribulose-phosphate 3-epimerase, encoded by cbbE (SYNPCC7942_0604)
5. D-ribulose 5-phosphate <=> D-ribose 5-phosphate (EC 5.3.1.6; RIB5PISOM-RXN)
   enzyme: ribose 5-phosphate isomerase, encoded by rpiA (SYNPCC7942_0584)
6. D-ribose 5-phosphate + D-xylulose 5-phosphate <=> D-sedoheptulose 7-phosphate + D-glyceraldehyde 3-phosphate (EC 2.2.1.1; 1TRANSKETO-RXN)
   enzyme: transketolase, encoded by tktA (SYNPCC7942_0538)
   follows step 4
7. D-sedoheptulose 7-phosphate + D-glyceraldehyde 3-phosphate <=> β-D-fructofuranose 6-phosphate + D-erythrose 4-phosphate (EC 2.2.1.2; TRANSALDOL-RXN)
   enzyme: transaldolase, encoded by tal (SYNPCC7942_2297); located in cytosol
8. D-erythrose 4-phosphate + D-xylulose 5-phosphate <=> β-D-fructofuranose 6-phosphate + D-glyceraldehyde 3-phosphate (EC 2.2.1.1; 2TRANSKETO-RXN)
   enzyme: transketolase, encoded by tktA (SYNPCC7942_0538)

Genes (7): zwf, pgl, gnd, cbbE, rpiA, tktA, tal
